# Protein modification > phosphorylation > protein tyrosine phosphatase (PTP) superfamily > PTP phosphatase (SSU72)

Organism: Utricularia gibba
Source: MapMan bin assignment (PLAZA 5.0)

Genes assigned to this bin (1):
- unitig_899.g14817

Identifier: 18.4.24.3
Parent bin: Protein modification > phosphorylation > protein tyrosine phosphatase (PTP) superfamily
